# Cell wall organisation > hemicellulose > xyloglucan > modification and degradation > 1,2-beta-galactosidase

Organism: Triticum turgidum
Source: MapMan bin assignment (PLAZA 5.0)

Genes assigned to this bin (4):
TRITD3Av1G229470, TRITD3Bv1G215640, TRITD3Bv1G215650, TRITD3Av1G229450

Identifier: 21.2.1.2.4
Parent bin: Cell wall organisation > hemicellulose > xyloglucan > modification and degradation
